Urea degradation in Diacronema lutheri

Class: Nitrogen metabolism. Proteins placed by automatic annotation (unreviewed entries).

Sub-pathway: CO(2) and NH(3) from urea (urease route)
Step 1 of 1: urease (EC 3.5.1.5). Genes: KFE25_012446 (A0A8J6CEY8)
  urea + 2 H2O + H(+) = hydrogencarbonate + 2 NH4(+) [RHEA:20557]
